Pyruvate oxidation in Labrenzia CP4

Genome GCF_001579905.1 (Alphaproteobacteria); 6 of 10 orthologous groups present.

- AcoB, Pyruvate/2-oxoglutarate/acetoin dehydrogenase complex, dehydrogenase (E1) component, beta subunit (COG0022; EC 1.2.4.1): ACP90_RS14345 (WP_022998569.1, 465 aa), ACP90_RS21285 (WP_062489905.1, 332 aa)
- AceF, Pyruvate/2-oxoglutarate dehydrogenase complex, dihydrolipoamide acyltransferase (E2) component (COG0508; EC 2.3.1.12): ACP90_RS14345 (WP_022998569.1, 465 aa), ACP90_RS14350 (WP_062488711.1, 449 aa), ACP90_RS21270 (WP_062489900.1, 301 aa), ACP90_RS21280 (WP_062489903.1, 447 aa), ACP90_RS25605 (WP_062490813.1, 506 aa)
- PorG, Pyruvate:ferredoxin oxidoreductase or related 2-oxoacid:ferredoxin oxidoreductase, gamma subunit (COG1014; EC 1.2.7.1): ACP90_RS11290 (WP_062488393.1, 1173 aa), ACP90_RS18805 (WP_062489302.1, 516 aa)
- AcoA, TPP-dependent pyruvate or acetoin dehydrogenase subunit alpha (COG1071; EC 1.2.4.1): ACP90_RS14340 (WP_022998568.1, 349 aa), ACP90_RS21290 (WP_062489907.1, 331 aa)
- PorD, Pyruvate:ferredoxin oxidoreductase or related 2-oxoacid:ferredoxin oxidoreductase, delta subunit (COG1144; EC 1.2.7.1): ACP90_RS26935 (WP_022999265.1, 437 aa)
- AceE, Pyruvate dehydrogenase complex, dehydrogenase (E1) component (COG2609; EC 1.2.4.1): ACP90_RS18745 (WP_062489294.1, 785 aa)
Not found in this genome: PorA (COG0674), PorB (COG1013), PflD (COG1882), PDC1 (COG3961)
